Organism: Lacticaseibacillus brantae DSM 23927. Proteins placed by automatic annotation (unreviewed entries).

Sub-pathway: FMN from riboflavin (ATP route)
Step 1 of 1: riboflavin kinase (EC 2.7.1.26); FAD synthase (EC 2.7.7.2). Genes: FC34_GL000462 (A0A0R2B048)
  riboflavin + ATP = FMN + ADP + H(+) [RHEA:14357]
  FMN + ATP + H(+) = FAD + diphosphate [RHEA:17237]

Pathway: FMN biosynthesis (cofactor biosynthesis) in Lacticaseibacillus brantae DSM 23927.
